Biosynthesis of various siderophores - Shewanella chilikensis
KEGG pathway schk00975
Organism: Shewanella chilikensis (Prokaryotes > Bacteria > other Gammaproteobacteria > Shewanella)
Derived from the reference map by orthology, which does not show that the pathway is active here.
Class: Metabolism > Biosynthesis of other secondary metabolites

Reactions
  ATP + 2 N1-Hydroxy-N1-succinylputrescine <=> AMP + Diphosphate + Pre-putrebactin (R13315, EC 6.3.2.63). Catalysed by putrebactin synthase: GII14_09120.
  Cadaverine + FADH2 + Oxygen <=> N-Hydroxycadaverine + FAD + H2O (R13598, EC 1.14.13.-). Catalysed by putrescine/cadaverine/1,3-diaminopropane N-hydroxylase: GII14_09130.

Other genes on the map
  GII14_09135: pyridoxal-dependent decarboxylase [K28682; EC 4.1.1.18]
  GII14_09125: GNAT family N-acetyltransferase [K28697; EC 2.3.1.-]

Modules complete in this genome
  Putrebactin biosynthesis, putrescine => putrebactin (M01055)
